A KEGG organism pathway
Organism: Vidua chalybeata (village indigobird) (Eukaryotes > Animals > Birds > Passeriformes)
Derived from the reference map by orthology, which does not show that the pathway is active here.
Only part of this genome's gene assignments is listed here.

[Reaction sequence 1 (genes listed for only part of it)]
1. Heparan sulfate <=> (GlcA)2 (GlcN)1 (GlcNAc)1 (LIdoA)1 (S)4. Heparan sulfate + H2O <=> Heparan sulfate + G13034 (R07811, EC 3.2.1.166, 3.2.1.-). Catalysed by heparanase: HPSE (128786851); heparanase 2: HPSE2 (128791359).
2. (GlcA)2 (GlcN)1 (GlcNAc)1 (LIdoA)1 (S)4 => (GlcA)2 (GlcN)1 (GlcNAc)1 (LIdoA)1 (S)3. G13034 + H2O <=> G13035 + Sulfate (R07812, EC 3.1.6.13). Catalysed by iduronate 2-sulfatase: IDS (128795356).
3. (GlcA)2 (GlcN)1 (GlcNAc)1 (LIdoA)1 (S)3 => (GlcA)2 (GlcN)1 (GlcNAc)1 (S)3. G13035 + H2O <=> G13036 + L-Iduronic acid (R07813, EC 3.2.1.76). Catalysed by L-iduronidase: IDUA (128802395).
4. (GlcA)2 (GlcN)1 (GlcNAc)1 (S)3 => (GlcA)2 (GlcN)1 (GlcNAc)1 (S)2. G13036 + H2O <=> G13037 + Sulfate (R07814, EC 3.10.1.1). Catalysed by N-sulfoglucosamine sulfohydrolase: SGSH (128797663).
5. (GlcA)2 (GlcN)1 (GlcNAc)1 (S)2 => (GlcA)2 (GlcNAc)2 (S)2. Acetyl-CoA + G13037 <=> CoA + G13038 (R07815, EC 2.3.1.78). Catalysed by heparan-alpha-glucosaminide N-acetyltransferase: HGSNAT (128786780).
6. (GlcA)2 (GlcNAc)2 (S)2 => (GlcA)2 (GlcNAc)1 (S)2. G13038 + H2O <=> G13039 + N-Acetyl-D-glucosamine (R07816, EC 3.2.1.50). Catalysed by alpha-N-acetylglucosaminidase: NAGLU (128800354).
7. (GlcA)2 (GlcNAc)1 (S)2 => (GlcA)2 (GlcNAc)1 (S)1. Reaction R07817.
8. (GlcA)2 (GlcNAc)1 (S)1 => (GlcA)1 (GlcNAc)1 (S)1. G13040 + H2O <=> G09660 + D-Glucuronate (R07818, EC 3.2.1.31). Catalysed by beta-glucuronidase: GUSB (128798001).
9. (GlcA)1 (GlcNAc)1 (S)1 => (GlcA)1 (GlcNAc)1. G09660 + H2O <=> G02632 + Sulfate (R07819, EC 3.1.6.14). Catalysed by N-acetylglucosamine-6-sulfatase: GNS (128787782).

[Reaction sequence 2 (genes listed for only part of it)]
1. Dermatan sulfate => (GalNAc)2 (GlcA)1 (LIdoA)1 (S)3. Reaction R07820.
2. (GalNAc)2 (GlcA)1 (LIdoA)1 (S)3 => (GalNAc)2 (GlcA)1 (LIdoA)1 (S)2. G13041 + H2O <=> G13042 + Sulfate (R07821, EC 3.1.6.13). Catalysed by iduronate 2-sulfatase: IDS.
3. (GalNAc)2 (GlcA)1 (LIdoA)1 (S)2 => (GalNAc)2 (GlcA)1 (S)2. G13042 + H2O <=> G12336 + L-Iduronic acid (R07822, EC 3.2.1.76). Catalysed by L-iduronidase: IDUA.
4. (GalNAc)2 (GlcA)1 (S)2 => (GalNAc)2 (GlcA)1 (S)1. Reaction R07823.
5. (GalNAc)2 (GlcA)1 (S)1 => DWA-2. G13043 + H2O <=> DWA-2 + N-Acetylgalactosamine (R07824, EC 3.2.1.35). Catalysed by hyaluronoglucosaminidase: SPAM1 (128788269), 128788289, HYAL4 (128788490), HYAL3 (128794020), HYAL2 (128794234), HYAL1 (128794235).

[Reaction sequence 3 (genes listed for only part of it)]
1. Keratan sulfate => (Gal)2 (GlcNAc)2 (S)3. Reaction R07805.
2. (Gal)2 (GlcNAc)2 (S)3 => (Gal)2 (GlcNAc)2 (S)2. G01945 + H2O <=> G01977 + Sulfate (R07806, EC 3.1.6.4). Catalysed by N-acetylgalactosamine-6-sulfatase: GALNS (128793360).
3. (Gal)2 (GlcNAc)2 (S)2 => (Gal)1 (GlcNAc)2 (S)2. G01977 + H2O <=> G13073 + D-Galactose (R07807, EC 3.2.1.23). Catalysed by beta-galactosidase: GLB1 (128791144).
4. (Gal)1 (GlcNAc)2 (S)2 => (Gal)1 (GlcNAc)2 (S)1. G13073 + H2O <=> G13074 + Sulfate (R07808, EC 3.1.6.14). Catalysed by N-acetylglucosamine-6-sulfatase: GNS.
5. (Gal)1 (GlcNAc)2 (S)1 => (Gal)1 (GlcNAc)1 (S)1. Reaction R07809.

[Further reactions]
(GalNAc)2 (GlcA)1 (S)2 => DWA-2. G12336 + H2O <=> DWA-2 + N-Acetylgalactosamine 4-sulfate (R07825, EC 3.2.1.35). Catalysed by hyaluronoglucosaminidase: SPAM1, 128788289, HYAL4, HYAL3, HYAL2, HYAL1.
Hyaluronic acid => (GlcA)2 (GlcNAc)2. Hyaluronic acid + H2O <=> Hyaluronic acid + G00526 (R10905, EC 3.2.1.35). Catalysed by hyaluronoglucosaminidase: SPAM1, 128788289, HYAL4, HYAL3, HYAL2, HYAL1.
(GlcA)2 (GlcNAc)2 => (GlcA)1 (GlcNAc)2. G00526 + H2O <=> G00711 + D-Glucuronate (R10830, EC 3.2.1.31). Catalysed by beta-glucuronidase: GUSB.

This pathway is Glycosaminoglycan degradation - Vidua chalybeata (village indigobird).
KEGG pathway vcha00531
Class: Metabolism > Glycan biosynthesis and metabolism

[Modules complete in this genome]
Heparan sulfate degradation (M00078)
